Organism: Oryza barthii. Proteins placed by automatic annotation (unreviewed entries).

Member: gluconokinase (EC 2.7.1.12). Genes: OBART06G00960 (A0A0D3GC17)
  D-gluconate + ATP = 6-phospho-D-gluconate + ADP + H(+) [RHEA:19433]

Pathway: D-gluconate degradation (carbohydrate acid metabolism) in Oryza barthii.
